Naphthalene degradation - Nisaea acidiphila
KEGG pathway naci00626
Organism: Nisaea acidiphila (Prokaryotes > Bacteria > Alphaproteobacteria > Nisaea)
Derived from the reference map by orthology, which does not show that the pathway is active here.
Class: Metabolism > Xenobiotics biodegradation and metabolism

## Reactions
- 1-Hydroxymethylnaphthalene => 1-Naphthaldehyde. 1-Hydroxymethylnaphthalene + NAD+ <=> 1-Naphthaldehyde + NADH + H+ (R06917, EC 1.1.1.1). Catalysed by alcohol dehydrogenase: NUH88_18420; S-(hydroxymethyl)glutathione dehydrogenase / alcohol dehydrogenase: NUH88_08765, NUH88_16080; alcohol dehydrogenase, propanol-preferring: NUH88_09915, NUH88_20725.
- (2-Naphthyl)methanol => 2-Naphthaldehyde. (2-Naphthyl)methanol + NAD+ <=> 2-Naphthaldehyde + NADH + H+ (R06927, EC 1.1.1.1). Catalysed by alcohol dehydrogenase: NUH88_18420; S-(hydroxymethyl)glutathione dehydrogenase / alcohol dehydrogenase: NUH88_08765, NUH88_16080; alcohol dehydrogenase, propanol-preferring: NUH88_09915, NUH88_20725.
